Organism: Rattus norvegicus (translated from human by orthology)

Regulation collected from pathway and interaction resources:
Gsk3b inhibits [this gene product] [KEGG, PhosphoSite, iPTMnet; PMID 20534517]
Prkaa1 (5'-AMP-activated protein kinase catalytic subunit alpha-1) activates [this gene product] [HPRD, PhosphoSite, SIGNOR, iPTMnet, phosphoELM; PMID 21725060]
Prkag2 acts on [this gene product] [SIGNOR; PMID 21725060]
Signalling regulators without a cited paper, each inhibits [this gene product]: A6JR44, A6K6R2, Csnk2a1, Mapk8, Nefh, Nefl, Snca, Spata2 [KEGG]
Binding partners, no direction known: A0A8I5ZSP3 [HINT, IntAct; PMID 35271311, 36931259]; A6ISX9 [IntAct, SPIKE; PMID 15778465, 36931259]; App [HINT, InnateDB; PMID 21244100, 21832049]; Coil [HPRD, SPIKE; PMID 16713569, 17145710]; Klc1 [HINT, HPRD; PMID 26496610, 33961781, 35271311, 17332754]; S100a8 [HPRD, SPIKE; PMID 16169070, 17145710]; Sfnl1 [IntAct, SPIKE; PMID 15778465, 36931259]; Ywhag [DOMINO, HINT, HPRD, IntAct, SPIKE; PMID 15324660, 17353931, 33961781, 35271311, 36931259, 17145710]; Ywhaq [DOMINO, HINT, HPRD, IntAct, SPIKE; PMID 15324660, 17353931, 33961781, 35271311, 36931259, 17145710]; Ywhaz [DOMINO, HINT, HPRD, IntAct, SPIKE; PMID 15324660, 15161933, 33961781, 35271311, 36931259]

Target: Klc2
Identifier: A0A8I5Y868